ADAMTS14: predicted functional interactions
Reactome functional interaction network. Organism: Homo sapiens.

- ADAMTS14 has a predicted functional interaction (classifier score) with ADAMTS12 (0.90), ADAMTS2 (0.88).